One subsystem of EMBL GEMs Amycolatopsis balhimycina FH 1894 DSM 44591, a genome-scale metabolic model of Amycolatopsis balhimycina FH 1894 DSM 44591: 3 reactions and 3 genes.
The model file names no subsystems; reactions are grouped by the subsystem or pathway that their identifiers have in BiGG, VMH, KEGG or MetaCyc, so a group may be only a fragment of its pathway.

1. Adenylate kinase (Inorganic triphosphate), EC 2.7.4.3
   AMP + Inorganic triphosphate <=> ADP + Diphosphate  (cytosol)
   Genes: WP_020643218.1

2. CTP synthase  NH3, EC 6.3.4.2
   ATP + Ammonium + UTP => ADP + CTP + 2 H+ + Phosphate  (cytosol)
   Genes: WP_063714203.1

3. 5-Methylcytosine aminohydrolase, EC 3.5.4.1
   H+ + H2O + 5-Methylcytosine <=> Ammonium + Thymine  (cytosol)
   Genes: WP_020642156.1

Subsystem: Nucleotide Metabolism